A KEGG organism pathway
Organism: Actinobacillus lignieresii (Prokaryotes > Bacteria > other Gammaproteobacteria > Actinobacillus)
Genes are placed on KEGG's reference pathway by orthology. The organism may not use every step.

## Interactions and regulation (reference wiring, genes placed by orthology)
* ygiY activates ygiX by phosphorylation.
* luxS is linked to R-THMF (relation type not given).

## Genes
* luxS (NCTC10568_01518): S-ribosylhomocysteinase [K07173; EC 4.4.1.21]
* hfq (NCTC10568_02357): host factor-I protein Hfq [K03666]
* trpE (NCTC10568_01456): anthranilate synthase component I [K01657; EC 4.1.3.27]
* pabA (NCTC10568_01457): anthranilate synthase component II [K01658; EC 4.1.3.27]
* NCTC10568_01759: rhamnosyltransferase [K12990; EC 2.4.1.-]
* aroF (NCTC10568_00213): phospho-2-dehydro-3-deoxyheptonate aldolase [K01626; EC 2.5.1.54]
* aroG (NCTC10568_00834): phospho-2-dehydro-3-deoxyheptonate aldolase [K01626; EC 2.5.1.54]
* ygiY (NCTC10568_01338): sensor protein [K07645; EC 2.7.13.3]
* ygiX (NCTC10568_01337): transcriptional regulatory protein [K07666]
* lcfA (NCTC10568_01122): long-chain-fatty-acid--CoA ligase [K01897; EC 6.2.1.3]
* fAA1 (NCTC10568_01811): long-chain acyl-CoA synthetase [K01897; EC 6.2.1.3]
* crp (NCTC10568_02361): cAMP-regulatory protein [K10914]
* ribD (NCTC10568_01137): riboflavin biosynthesis protein [K11752; EC 3.5.4.26, 1.1.1.193]
* NCTC10568_00365: orotate transporter [K09936]
* nikA (NCTC10568_00031): dipeptide ABC transporter periplasmic protein [K02035]
* oppA (NCTC10568_00300): putative oligopeptide transporter,periplasmic-binding protein [K02035]
* gsiB (NCTC10568_00499): putative ABC transporter periplasmic binding protein [K02035]
* gsiC_1 (NCTC10568_00030): glutathione permease [K02033]
* gsiC_2 (NCTC10568_00498): ABC transporter permease [K02033]
* gsiD (NCTC10568_00029): nickel transport system permease [K02034]
* gsiA_3 (NCTC10568_00497): ABC transporter ATP-binding protein/permease [K02031, K02034]
* gsiA_1 (NCTC10568_00028): peptide transport system ATP-binding protein [K02031, K02032]
* gsiA_2 (NCTC10568_00496): ABC transporter ATP-binding protein [K02032]
* yidC (NCTC10568_01824): putative inner membrane protein translocase component YidC [K03217]
* secE (NCTC10568_02088): preprotein translocase subunit SecE [K03073]
* secG (NCTC10568_00689): preprotein translocase subunit SecG [K03075]
* secY (NCTC10568_02156): preprotein translocase subunit SecY [K03076]
* yajC (NCTC10568_01340): preprotein translocase subunit YajC [K03210]
* secA (NCTC10568_01304): preprotein translocase subunit SecA [K03070; EC 7.4.2.8]
* ftsY (NCTC10568_01669): cell division protein FtsY [K03110]
* secB (NCTC10568_01792): preprotein translocase subunit SecB [K03071]
* ffh (NCTC10568_02120): signal recognition particle protein [K03106; EC 3.6.5.4]

Name of this pathway: Quorum sensing - Actinobacillus lignieresii
KEGG pathway alig02024
Class: Cellular Processes > Cellular community - prokaryotes

Quorum sensing (QS) is a regulatory system that allows bacteria to share information about cell density and adjust gene expression accordingly. All QS bacteria produce and release chemical signal molecules called autoinducers (AIs) that increase in concentration as a function of cell density. The most commonly studied AIs belong to one of the following three categories: acylated homoserine lactones, also referred to as AI-1, used by Gram-negative bacteria; peptide signals, used by Gram-positive bacteria; and AI-2, used by both Gram-negative and Gram-positive bacteria. QS can be divided into at least 4 steps: production of AIs by the bacterial cell; release of AIs, either actively or passively, into the surrounding environment; recognition of AIs by specific receptors; and leading to changes in gene regulation once they exceed a threshold concentration. The processes controlled by QS include virulence, competence, conjugation, antibiotic production, motility, sporulation, and biofilm formation.
